Organism: Mus musculus (translated from human by orthology)

Regulation collected from pathway and interaction resources:
1. Srpk1 (SRSF protein kinase 1) acts on [this gene product] [HINT, HPRD, InnateDB, PhosphoPoint; PMID 23602568, 33961781, 10340541, 8208298]
2. Clk1 (Dual specificity protein kinase CLK1) activates [this gene product] [HPRD, PhosphoNetworks, PhosphoPoint, SPIKE, Wang; PMID 12549978, 16189514]
3. Dyrk1a (Dual specificity tyrosine-phosphorylation-regulated kinase 1A) activates [this gene product] [SIGNOR; PMID 27049307]
4. Binding partners, no direction known: Luc7l [HINT, HuRI; PMID 33961781]; Luc7l2 [HuRI, IntAct; PMID 25416956, 31515488, 32296183]; Rnps1 [HINT, HPRD, SPIKE; PMID 33961781, 16189514, 16713569]; Srek1 [HINT, HPRD; PMID 10757789, 14559993, 33961781]; Srsf4 [HINT, HPRD, IntAct, SPIKE; PMID 33961781, 16189514, 31515488]

Target: Srsf6
Identifier: Q3TWW8
Protein name: Serine/arginine-rich splicing factor 6